Pathway: Cysteine and methionine metabolism - Rhodovulum sp. P5
KEGG pathway rhc00270
Organism: Rhodovulum sp. P5 (Prokaryotes > Bacteria > Alphaproteobacteria > Rhodovulum)
Projected from a reference pathway through KEGG orthologs, so not all of it need apply to this organism.
Class: Metabolism > Amino acid metabolism

[Cysteine biosynthesis, serine => cysteine (module M00021, complete in this genome)]
(1) L-Serine <=> O-Acetyl-L-serine. L-Serine + Acetyl-CoA <=> O-Acetyl-L-serine + CoA (R00586, EC 2.3.1.30). Catalysed by serine O-acetyltransferase: RGUI_1059, RGUI_1100.
(2) O-Acetyl-L-serine + Hydrogen sulfide => L-Cysteine. O-Acetyl-L-serine + Hydrogen sulfide <=> L-Cysteine + Acetate (R00897, EC 2.5.1.47). Catalysed by cysteine synthase: RGUI_1021, RGUI_3143.

[Methionine biosynthesis, aspartate => homoserine => methionine (module M00017, partly present)]
(1) L-Aspartate => 4-Phospho-L-aspartate. ATP + L-Aspartate <=> ADP + 4-Phospho-L-aspartate (R00480, EC 2.7.2.4). Catalysed by aspartate kinase: RGUI_2923, RGUI_3637.
(2) 4-Phospho-L-aspartate => L-Aspartate 4-semialdehyde. L-Aspartate 4-semialdehyde + Orthophosphate + NADP+ <=> 4-Phospho-L-aspartate + NADPH + H+ (R02291, EC 1.2.1.11). Catalysed by aspartate-semialdehyde dehydrogenase: RGUI_3326.
(3) L-Aspartate 4-semialdehyde <=> L-Homoserine. L-Homoserine + NAD+ <=> L-Aspartate 4-semialdehyde + NADH + H+ (R01773, EC 1.1.1.3). Catalysed by homoserine dehydrogenase: RGUI_3381. Alternatively: L-Homoserine + NADP+ <=> L-Aspartate 4-semialdehyde + NADPH + H+ (R01775, EC 1.1.1.3). Catalysed by homoserine dehydrogenase: RGUI_3381.
(4) L-Homoserine <=> O-Succinyl-L-homoserine. Succinyl-CoA + L-Homoserine <=> CoA + O-Succinyl-L-homoserine (R01777, EC 2.3.1.46). Catalysed by homoserine O-succinyltransferase/O-acetyltransferase: RGUI_0126.
(5) O-Succinyl-L-homoserine => L-Cystathionine. Reaction R03260. No gene is listed for this step.
(6) From the product of step 3: L-Homoserine => O-Phospho-L-homoserine. Reaction R01771. No gene is listed for this step.
(7) O-Phospho-L-homoserine => L-Cystathionine. Reaction R13363. No gene is listed for this step.
(8) L-Cystathionine => L-Homocysteine. L-Cystathionine + H2O <=> L-Homocysteine + Ammonia + Pyruvate (R01286, EC 4.4.1.13). Catalysed by cysteine-S-conjugate beta-lyase: RGUI_1246.
(9) L-Homocysteine => L-Methionine. 5-Methyltetrahydrofolate + L-Homocysteine <=> Tetrahydrofolate + L-Methionine (R00946, EC 2.1.1.13). Catalysed by 5-methyltetrahydrofolate--homocysteine methyltransferase: RGUI_1446, RGUI_3471, RGUI_3654.

[Methionine degradation (module M00035, partly present)]
(1) L-Methionine => S-Adenosyl-L-methionine. Orthophosphate + Diphosphate + S-Adenosyl-L-methionine <=> ATP + L-Methionine + H2O (R00177, EC 2.5.1.6). Catalysed by S-adenosylmethionine synthetase: RGUI_0550.
(2) S-Adenosyl-L-methionine => S-Adenosyl-L-homocysteine. S-Adenosyl-L-methionine + DNA cytosine <=> S-Adenosyl-L-homocysteine + 5-Methylcytosine in DNA (R04858, EC 2.1.1.37). Catalysed by DNA (cytosine-5)-methyltransferase 1: RGUI_1072.
(3) S-Adenosyl-L-homocysteine => L-Homocysteine. S-Adenosyl-L-homocysteine + H2O <=> Adenosine + L-Homocysteine (R00192, EC 3.13.2.1). Catalysed by adenosylhomocysteinase: RGUI_2434.
(4) L-Serine + L-Homocysteine => L-Cystathionine. Reaction R01290. No gene is listed for this step.

[Further reactions]
S-Adenosyl-L-methionine => S-Adenosylmethioninamine. S-Adenosyl-L-methionine + H+ <=> S-Adenosylmethioninamine + CO2 (R00178, EC 4.1.1.50). Catalysed by S-adenosylmethionine decarboxylase: RGUI_0992.
S-Adenosylmethioninamine => 5'-Methylthioadenosine. S-Adenosylmethioninamine + Putrescine <=> 5'-Methylthioadenosine + Spermidine (R01920, EC 2.5.1.16). Catalysed by spermidine synthase: RGUI_0995.
5'-Methylthioadenosine => S-Methyl-5-thio-D-ribose 1-phosphate. 5'-Methylthioadenosine + Orthophosphate <=> Adenine + S-Methyl-5-thio-D-ribose 1-phosphate (R01402, EC 2.4.2.28). Catalysed by 5'-methylthioadenosine phosphorylase: RGUI_2915; purine-nucleoside/S-methyl-5'-thioadenosine phosphorylase / adenosine deaminase: RGUI_4027.
S-Methyl-5-thio-D-ribose 1-phosphate <=> S-Methyl-5-thio-D-ribulose 1-phosphate (R04420, EC 5.3.1.23). Catalysed by methylthioribose-1-phosphate isomerase: RGUI_3517.
4-Methylthio-2-oxobutanoic acid => L-Methionine. 4-Methylthio-2-oxobutanoic acid + L-Glutamate <=> L-Methionine + 2-Oxoglutarate (R07396, EC 2.6.1.57). Catalysed by aromatic-amino-acid transaminase: RGUI_3348.
Methanethiol => L-Methionine. O-Acetyl-L-homoserine + Methanethiol <=> L-Methionine + Acetate (R00651, EC 2.5.1.49). Catalysed by O-acetylhomoserine (thiol)-lyase: RGUI_3759.
S-Adenosyl-L-methionine => N-Acyl-L-homoserine lactone + 5'-Methylthioadenosine. Acyl-[acyl-carrier protein] + S-Adenosyl-L-methionine <=> Acyl-carrier protein + 5'-Methylthioadenosine + N-Acyl-L-homoserine lactone (R08940, EC 2.3.1.184). Catalysed by acyl homoserine lactone synthase: RGUI_0606.
L-Homoserine => O-Acetyl-L-homoserine. Acetyl-CoA + L-Homoserine <=> CoA + O-Acetyl-L-homoserine (R01776, EC 2.3.1.31). Catalysed by homoserine O-succinyltransferase/O-acetyltransferase: RGUI_0126.
O-Acetyl-L-homoserine => L-Homocysteine. O-Acetyl-L-homoserine + Hydrogen sulfide <=> L-Homocysteine + Acetate (R01287, EC 2.5.1.49). Catalysed by O-acetylhomoserine (thiol)-lyase: RGUI_3759.
O-Acetyl-L-homoserine => L-Homocysteine. O-Acetyl-L-homoserine + Thiosulfate + Thioredoxin + H+ <=> L-Homocysteine + Sulfite + Thioredoxin disulfide + Acetate (R02026). Catalysed by O-acetylhomoserine (thiol)-lyase: RGUI_3759.
2-Oxobutanoate <=> (S)-2-Aminobutanoate. (S)-2-Aminobutanoate + 2-Oxoglutarate <=> 2-Oxobutanoate + L-Glutamate (R10991, EC 2.6.1.42). Catalysed by branched-chain amino acid aminotransferase: RGUI_0591, RGUI_2684.
(S)-2-Aminobutanoate => gamma-L-Glutamyl-L-2-aminobutyrate. ATP + L-Glutamate + (S)-2-Aminobutanoate <=> ADP + Orthophosphate + gamma-L-Glutamyl-L-2-aminobutyrate (R10993, EC 6.3.2.2). Catalysed by glutamate---cysteine ligase: RGUI_2074.
O-Succinyl-L-homoserine => L-Homocysteine. O-Succinyl-L-homoserine + Hydrogen sulfide <=> L-Homocysteine + Succinate (R01288, EC 2.5.1.-). Catalysed by O-succinylhomoserine sulfhydrylase: RGUI_1185.
L-Cysteine <=> Pyruvate. L-Cysteine + H2O <=> Hydrogen sulfide + Pyruvate + Ammonia (R00782, EC 4.4.1.13). Catalysed by cysteine-S-conjugate beta-lyase: RGUI_1246.
3-Sulfino-L-alanine => 3-Sulfinylpyruvate. 3-Sulfino-L-alanine + 2-Oxoglutarate <=> 3-Sulfinylpyruvate + L-Glutamate (R02619, EC 2.6.1.1). Catalysed by aspartate aminotransferase: RGUI_3365.
Mercaptopyruvate => Pyruvate. Mercaptopyruvate + Thioredoxin <=> Hydrogen sulfide + Pyruvate + Thioredoxin disulfide (R03105, EC 2.8.1.2). Catalysed by thiosulfate/3-mercaptopyruvate sulfurtransferase: RGUI_1033, RGUI_3349.
L-Cysteine <=> Mercaptopyruvate. L-Cysteine + 2-Oxoglutarate <=> Mercaptopyruvate + Glutamate (R00896, EC 2.6.1.1). Catalysed by aspartate aminotransferase: RGUI_3365.
L-Cysteate <=> 3-Sulfopyruvate. L-Cysteate + 2-Oxoglutarate <=> 3-Sulfopyruvate + L-Glutamate (R02433, EC 2.6.1.1). Catalysed by aspartate aminotransferase: RGUI_3365.
L-Cysteate => HSO3- + Pyruvate. L-Cysteate + H2O <=> Pyruvate + HSO3- + Ammonia (R07634, EC 4.4.1.25). Catalysed by L-cysteate sulfo-lyase: RGUI_2479.
L-Cystine => Thiocysteine. L-Cystine + H2O <=> Pyruvate + Ammonia + Thiocysteine (R02408, EC 4.4.1.13). Catalysed by cysteine-S-conjugate beta-lyase: RGUI_1246.
L-Serine => Dehydroalanine. L-Serine <=> Dehydroalanine + H2O (R00590, EC 4.3.1.17). Catalysed by L-serine dehydratase: RGUI_0461.
O-Phospho-L-serine <=> 3-Phosphonooxypyruvate. O-Phospho-L-serine + 2-Oxoglutarate <=> 3-Phosphonooxypyruvate + L-Glutamate (R04173, EC 2.6.1.52). Catalysed by phosphoserine aminotransferase: RGUI_2196.
3-Phosphonooxypyruvate <=> 3-Phospho-D-glycerate. 3-Phospho-D-glycerate + NAD+ <=> 3-Phosphonooxypyruvate + NADH + H+ (R01513, EC 1.1.1.95). Catalysed by D-3-phosphoglycerate dehydrogenase / 2-oxoglutarate reductase: RGUI_1927, RGUI_2195.
O-Phospho-L-serine => L-Cysteine. O-Phospho-L-serine + Hydrogen sulfide <=> L-Cysteine + Orthophosphate (R07274, EC 2.5.1.47). Catalysed by cysteine synthase: RGUI_1021, RGUI_3143.
L-Methionine S-oxide => L-Methionine. L-Methionine + Thioredoxin disulfide + H2O <=> L-Methionine S-oxide + Thioredoxin (R02025, EC 1.8.4.14). Catalysed by L-methionine (R)-S-oxide reductase: RGUI_2376.
(2R)-3-Sulfolactate <=> 3-Sulfopyruvate. (2R)-3-Sulfolactate + NAD+ <=> 3-Sulfopyruvate + NADH + H+ (R07136, EC 1.1.1.37). Catalysed by malate dehydrogenase: RGUI_0625.
D-Cysteate + H2O <=> Pyruvate + HSO3- + Ammonia (R13759). Catalysed by L-cysteate sulfo-lyase: RGUI_2479.

[Modules complete in this genome]
Cysteine biosynthesis, serine => cysteine (M00021)
